A KEGG organism pathway
Organism: Paraconexibacter sp. AEG42_29 (Prokaryotes > Bacteria > Actinomycetota > Paraconexibacter)
Derived from the reference map by orthology, which does not show that the pathway is active here.
Only part of this genome's gene assignments is listed here.

## Reaction sequence 1
1. 3-Phospho-D-glycerate => 3-Phosphonooxypyruvate. 3-Phospho-D-glycerate + NAD+ <=> 3-Phosphonooxypyruvate + NADH + H+ (R01513, EC 1.1.1.95). Catalysed by D-3-phosphoglycerate dehydrogenase / 2-oxoglutarate reductase: serA (DSM112329_02373).
2. 3-Phosphonooxypyruvate => O-Phospho-L-serine. O-Phospho-L-serine + 2-Oxoglutarate <=> 3-Phosphonooxypyruvate + L-Glutamate (R04173, EC 2.6.1.52). Catalysed by phosphoserine aminotransferase: serC (DSM112329_02372).
3. O-Phospho-L-serine => L-Serine. O-Phospho-L-serine + H2O <=> L-Serine + Orthophosphate (R00582, EC 3.1.3.3). Catalysed by phosphoserine phosphatase: pspA_1 (DSM112329_00115), pspA_2 (DSM112329_00141).

## Reaction sequence 2 (genes listed for only part of it)
1. Glycine => L-Serine. 5,10-Methylenetetrahydrofolate + Glycine + H2O <=> Tetrahydrofolate + L-Serine (R00945, EC 2.1.2.1). Catalysed by glycine hydroxymethyltransferase: glyA1 (DSM112329_01588).
2. L-Serine => Hydroxypyruvate. L-Serine + Glyoxylate <=> Hydroxypyruvate + Glycine (R00588, EC 2.6.1.45). Catalysed by alanine-glyoxylate transaminase / serine-glyoxylate transaminase / serine-pyruvate transaminase: pucG (DSM112329_00535).
3. Hydroxypyruvate => D-Glycerate. Reaction R01388.
4. D-Glycerate => 2-Phospho-D-glycerate. Reaction R08572.
5. 2-Phospho-D-glycerate <=> Phosphoenolpyruvate. 2-Phospho-D-glycerate <=> Phosphoenolpyruvate + H2O (R00658, EC 4.2.1.11). Catalysed by enolase 1/2/3: eno (DSM112329_04326).
6. Phosphoenolpyruvate => Oxaloacetate. Orthophosphate + Oxaloacetate <=> H2O + Phosphoenolpyruvate + CO2 (R00345, EC 4.1.1.31). Catalysed by phosphoenolpyruvate carboxylase: ppc (DSM112329_01372).
7. Oxaloacetate => (S)-Malate. (S)-Malate + NAD+ <=> Oxaloacetate + NADH + H+ (R00342, EC 1.1.1.37). Catalysed by malate dehydrogenase: mdh_2 (DSM112329_04381).
8. (S)-Malate => L-Malyl-CoA. Reaction R01256.
9. L-Malyl-CoA => Glyoxylate. L-Malyl-CoA <=> Acetyl-CoA + Glyoxylate (R00473, EC 4.1.3.24). Catalysed by malyl-CoA/(S)-citramalyl-CoA lyase: mcl (DSM112329_01759).
10. Glyoxylate => Glycine. Reaction R00588 (pucG), as in step 2 of reaction sequence 2.

## Reaction sequence 3
1. 5-Amino-6-(1-D-ribitylamino)uracil => 5-Amino-5-(4-hydroxybenzyl)-6-(D-ribitylimino)-5,6-dihydrouracil. 5-Amino-6-(1-D-ribitylamino)uracil + L-Tyrosine + S-Adenosyl-L-methionine <=> 5-Amino-5-(4-hydroxybenzyl)-6-(D-ribitylimino)-5,6-dihydrouracil + Iminoglycine + L-Methionine + 5'-Deoxyadenosine (R12161, EC 2.5.1.147). Catalysed by FO synthase: fbiC (DSM112329_01794).
2. 5-Amino-5-(4-hydroxybenzyl)-6-(D-ribitylimino)-5,6-dihydrouracil => 7,8-Didemethyl-8-hydroxy-5-deazariboflavin. 5-Amino-5-(4-hydroxybenzyl)-6-(D-ribitylimino)-5,6-dihydrouracil + S-Adenosyl-L-methionine <=> 7,8-Didemethyl-8-hydroxy-5-deazariboflavin + Ammonia + L-Methionine + 5'-Deoxyadenosine (R12162, EC 4.3.1.32). Catalysed by FO synthase: fbiC.
3. New starting compound: (2S)-2-Phospholactate => (2S)-Lactyl-2-diphospho-5'-guanosine. (2S)-2-Phospholactate + GTP <=> (2S)-Lactyl-2-diphospho-5'-guanosine + Diphosphate (R09397, EC 2.7.7.68). Catalysed by 2-phospho-L-lactate/phosphoenolpyruvate guanylyltransferase: fbiD (DSM112329_01797).
4. (2S)-Lactyl-2-diphospho-5'-guanosine + 7,8-Didemethyl-8-hydroxy-5-deazariboflavin => Coenzyme F420-0. 7,8-Didemethyl-8-hydroxy-5-deazariboflavin + (2S)-Lactyl-2-diphospho-5'-guanosine <=> Coenzyme F420-0 + GMP (R09398, EC 2.7.8.28). Catalysed by LPPG:FO 2-phospho-L-lactate transferase: fbiA (DSM112329_01798).
5. Coenzyme F420-0 => Coenzyme F420-1. Coenzyme F420-0 + GTP + L-Glutamate <=> Coenzyme F420-1 + GDP + Orthophosphate (R09399, EC 6.3.2.31). Catalysed by coenzyme F420-0:L-glutamate ligase / coenzyme F420-1:gamma-L-glutamate ligase: fbiB (DSM112329_01796).
6. Coenzyme F420-1 => Coenzyme F420. Coenzyme F420-1 + GTP + L-Glutamate <=> Coenzyme F420 + GDP + Orthophosphate (R09400, EC 6.3.2.34). Catalysed by coenzyme F420-0:L-glutamate ligase / coenzyme F420-1:gamma-L-glutamate ligase: fbiB.

## Further reactions
  Acetate <=> Acetyl-CoA. ATP + Acetate + CoA <=> AMP + Diphosphate + Acetyl-CoA (R00235, EC 6.2.1.1). Catalysed by acetyl-CoA synthetase: acsA_1 (DSM112329_00616), acsA_2 (DSM112329_00647), acsA_3 (DSM112329_00843), acsA_5 (DSM112329_03813).
  Phosphoenolpyruvate => (2R)-O-Phospho-3-sulfolactate. (2R)-O-Phospho-3-sulfolactate <=> Sulfite + Phosphoenolpyruvate (R07476, EC 4.4.1.19). Catalysed by phosphosulfolactate synthase: yitD (DSM112329_00142).
  (2R)-3-Sulfolactate => 3-Sulfopyruvate. (2R)-3-Sulfolactate + NAD+ <=> 3-Sulfopyruvate + NADH + H+ (R07136, EC 1.1.1.37). Catalysed by malate dehydrogenase: mdh_2.
  Glycerone phosphate <=> D-Fructose 1,6-bisphosphate. D-Fructose 1,6-bisphosphate <=> Glycerone phosphate + D-Glyceraldehyde 3-phosphate (R01068, EC 4.1.2.13). Catalysed by fructose-bisphosphate aldolase, class I: fbaB (DSM112329_04319).
  D-Fructose 1,6-bisphosphate => D-Fructose 6-phosphate. D-Fructose 1,6-bisphosphate + H2O <=> D-Fructose 6-phosphate + Orthophosphate (R00762, EC 3.1.3.11). Catalysed by fructose-1,6-bisphosphatase II: glpX (DSM112329_04031).
  D-Fructose 6-phosphate => D-Fructose 1,6-bisphosphate. ATP + D-Fructose 6-phosphate <=> ADP + D-Fructose 1,6-bisphosphate (R00756, EC 2.7.1.11). Catalysed by ATP-dependent phosphofructokinase / diphosphate-dependent phosphofructokinase: pfp (DSM112329_01466).
  L-Serine => 5,10-Methylenetetrahydromethanopterin. L-Serine + 5,6,7,8-Tetrahydromethanopterin <=> 5,10-Methylenetetrahydromethanopterin + Glycine + H2O (R09099, EC 2.1.2.1). Catalysed by glycine hydroxymethyltransferase: glyA1.
  2-Phospho-D-glycerate <=> 3-Phospho-D-glycerate (R01518, EC 5.4.2.12). Catalysed by 2,3-bisphosphoglycerate-independent phosphoglycerate mutase: gpmI (DSM112329_01744); 2,3-bisphosphoglycerate-independent phosphoglycerate mutase: apgM (DSM112329_00628).
  Phosphoenolpyruvate => Enolpyruvoyl-2-diphospho-5'-guanosine. Phosphoenolpyruvate + GTP <=> Enolpyruvoyl-2-diphospho-5'-guanosine + Diphosphate (R12646, EC 2.7.7.105). Catalysed by 2-phospho-L-lactate/phosphoenolpyruvate guanylyltransferase: fbiD.
  Enolpyruvoyl-2-diphospho-5'-guanosine + 7,8-Didemethyl-8-hydroxy-5-deazariboflavin => Dehydro coenzyme F420-0. Enolpyruvoyl-2-diphospho-5'-guanosine + 7,8-Didemethyl-8-hydroxy-5-deazariboflavin <=> GMP + Dehydro coenzyme F420-0 (R12648, EC 2.7.8.28). Catalysed by LPPG:FO 2-phospho-L-lactate transferase: fbiA.
  S-(Hydroxymethyl)glutathione => S-Formylglutathione. S-(Hydroxymethyl)glutathione + NAD+ <=> S-Formylglutathione + NADH + H+ (R06983, EC 1.1.1.284). Catalysed by S-(hydroxymethyl)glutathione dehydrogenase / alcohol dehydrogenase: flhA_2 (DSM112329_01660).

Name of this pathway: Methane metabolism - Paraconexibacter sp. AEG42_29
KEGG pathway parq00680
Class: Metabolism > Energy metabolism

Methane is metabolized principally by methanotrophs and methanogens in the global carbon cycle. Methanotrophs consume methane as the only source of carbon, while methanogens produce methane as a metabolic byproduct. Methylotrophs, which are microorganisms that can obtain energy for growth by oxidizing one-carbon compounds, such as methanol and methane, are situated between methanotrophs and methanogens. Methanogens can obtain energy for growth by converting a limited number of substrates to methane under anaerobic conditions. Three types of methanogenic pathways are known: CO2 to methane, methanol to methane, and acetate to methane. Methanogens use 2-mercaptoethanesulfonate (CoM; coenzyme M) as the terminal methyl carrier in methanogenesis and have four enzymes for CoM biosynthesis. Coenzyme B-Coenzyme M heterodisulfide reductase (Hdr), requiring for the final reaction steps of methanogenic pathway, is divided into two types: cytoplasmic HdrABC in most methanogens and membrane-bound HdrED in Methanosarcina species. In methanotrophs and methyltrophs methane is oxidized to form formaldehyde, which is at the diverging point for further oxidation to CO2 for energy source and assimilation for biosynthesis. There are three pathways that convert formaldehyde to C2 or C3 compounds: serine pathway, ribulose monophosphate pathway, and xylulose monophosphate pathway. The first two pathways are found in prokaryotes and the third is found in yeast. As a special case of methylotrophs, various amines can be used as carbon sources in trimethylamine metabolism.

## Modules complete in this genome
  Serine biosynthesis, glycerate-3P => serine (M00020)
